Pathway: Phosphotransferase system (PTS) - Cobetia marina
KEGG pathway cmai02060
Organism: Cobetia marina (Prokaryotes > Bacteria > other Gammaproteobacteria > Cobetia)
The steps and any description are KEGG's general ones. This genome's genes are matched to them by orthology.
Class: Environmental Information Processing > Membrane transport

The phosphoenolpyruvate (PEP)-dependent phosphotransferase system (PTS) is a major mechanism used by bacteria for uptake of carbohydrates, particularly hexoses, hexitols, and disaccharides, where the source of energy is from PEP. The PTS consists of two general components, enzyme I (EI) and histidine phosphocarrier protein (HPr), and of membrane-bound sugar specific permeases (enzymes II). Each enzyme II (EII) complex consists of one or two hydrophobic integral membrane domains (domains C and D) and two hydrophilic domains (domains A and B). EII complexes may exist as distinct proteins or as a single multidomain protein. The PTS catalyzes the uptake of carbohydrates and their conversion into their respective phosphoesters during transport. There are four successive phosphoryl transfers in the PTS. Initial autophosphorylation of EI, using PEP as a substrate, is followed by transfer of the phosphoryl group from EI to HPr. EIIA catalyzes the self-phosphoryl transfer from HPr after which the phosphoryl group is transferred to histidine or cysteine residues of EIIB. The sugar is transported through the membrane-bound EIIC and is phosphorylated by the appropriate sugar-specific EIIB.

Interactions and regulation (reference wiring, genes placed by orthology)
BFX80_03090 [fruB] activates BFX80_03100 [fruA] by phosphorylation.
BFX80_03095 [fruK] is linked to beta-D-Fructose 1,6-bisphosphate (relation type not given).
BFX80_03925 [ptsP] activates BFX80_13725 [ptsO] by phosphorylation.
BFX80_13725 [ptsO] activates BFX80_13715 [ptsN] by phosphorylation.
Nitrogen is linked to BFX80_13715 [ptsN] (relation type not given).

Genes
BFX80_03090: phosphoenolpyruvate--protein phosphotransferase [K23993; EC 2.7.3.9, 2.7.1.202]
BFX80_03100: PTS fructose transporter subunit IIBC [K02770; EC 2.7.1.202]
BFX80_03095: hypothetical protein [K00882; EC 2.7.1.56]
BFX80_03925: phosphoenolpyruvate--protein phosphotransferase [K08484; EC 2.7.3.9]
BFX80_13725: phosphate ABC transporter permease [K08485]
BFX80_13715: PTS fructose transporter subunit IIA [K02806; EC 2.7.1.-]
